Organism: Fusarium pseudocircinatum. Proteins placed by automatic annotation (unreviewed entries).

Sub-pathway: L-alpha-aminoadipate from 2-oxoglutarate
Step 1 of 5: homocitrate synthase (EC 2.3.3.14). Genes: FPCIR_5613 (A0A8H5PA29), FPCIR_986 (A0A8H5PXT5)
  acetyl-CoA + 2-oxoglutarate + H2O = (2R)-homocitrate + CoA + H(+) [RHEA:12929]
Step 3 of 5: homoaconitate hydratase (EC 4.2.1.36). Genes: FPCIR_1014 (A0A8H5PVU5)
  (2R,3S)-homoisocitrate = cis-homoaconitate + H2O [RHEA:15485]

Sub-pathway: L-lysine from L-alpha-aminoadipate (fungal route)
Step 1 of 3: L-aminoadipate-semialdehyde dehydrogenase (EC 1.2.1.31); L-2-aminoadipate reductase (EC 1.2.1.95). Genes: FPCIR_13677 (A0A8H5KI18)
  (S)-2-amino-6-oxohexanoate + NAD(+) + H2O = L-2-aminoadipate + NADH + 2 H(+) [RHEA:12308]
  (S)-2-amino-6-oxohexanoate + NADP(+) + H2O = L-2-aminoadipate + NADPH + 2 H(+) [RHEA:12304]
  (S)-2-amino-6-oxohexanoate + AMP + diphosphate + NADP(+) = L-2-aminoadipate + NADPH + ATP + H(+) [RHEA:46936]
Step 3 of 3: saccharopine dehydrogenase (NAD(+), L-lysine-forming) (EC 1.5.1.7). Genes: FPCIR_11710 (A0A8H5KTE3)
  L-saccharopine + NAD(+) + H2O = L-lysine + 2-oxoglutarate + NADH + H(+) [RHEA:12440]

Pathway: L-lysine biosynthesis via AAA pathway (amino-acid biosynthesis) in Fusarium pseudocircinatum.
